UDP-alpha-D-glucuronate biosynthesis in Komagataeibacter saccharivorans

Class: Nucleotide-sugar biosynthesis. Proteins placed by automatic annotation (unreviewed entries).

Sub-pathway: UDP-alpha-D-glucuronate from UDP-alpha-D-glucose
Step 1 of 1: UDP-glucose 6-dehydrogenase (EC 1.1.1.22). Genes: tuaD (CD178_00222, A0A347W856)
  UDP-alpha-D-glucose + 2 NAD(+) + H2O = UDP-alpha-D-glucuronate + 2 NADH + 3 H(+) [RHEA:23596]
